FMN biosynthesis in Caldicellulosiruptor saccharolyticus DSM 8903

Class: Cofactor biosynthesis. Proteins placed by automatic annotation (unreviewed entries).

Sub-pathway: FMN from riboflavin (ATP route)
Step 1 of 1: riboflavin kinase (EC 2.7.1.26); FAD synthase (EC 2.7.7.2). Genes: Csac_2066 (A4XL66)
  riboflavin + ATP = FMN + ADP + H(+) [RHEA:14357]
  FMN + ATP + H(+) = FAD + diphosphate [RHEA:17237]
